Sulfur metabolism in Propionibacterium cyclohexanicum DSM 16859
Subsystem of EMBL GEMs Propionibacterium cyclohexanicum DSM 16859, a genome-scale metabolic model of Propionibacterium cyclohexanicum DSM 16859. It holds 6 reactions and 3 genes.
The model file names no subsystems; reactions are grouped by the subsystem or pathway that their identifiers have in BiGG, VMH, KEGG or MetaCyc, so a group may be only a fragment of its pathway.

1. FMNH2 dependent monooxygenase (FDMOtau)
   Reduced FMN + O2 + Taurine → Aminoacetaldehyde + FMN + H+ + H2O + Sulfite  (cytosol)

2. Aminoacetaldehyde oxidation (ALDD31)
   Aminoacetaldehyde + H2O + Nicotinamide adenine dinucleotide → Glycine + 2 H+ + Nicotinamide adenine dinucleotide - reduced  (cytosol)
   Genes: WP_091968898.1

3. Sulfite reductase (NADPH2) (SULRi), EC 1.8.1.2
   5 H+ + 3 Nicotinamide adenine dinucleotide phosphate - reduced + Sulfite → 3 H2O + Hydrogen sulfide + 3 Nicotinamide adenine dinucleotide phosphate  (cytosol)

4. MSHAMID
   H2O + Bimane conjugated mycothiol (mtb) → 1D-myo-inositol 2-deoxy-D-glucopyranoside + Acetyl-cystine-bimane  (cytosol)
   Genes: WP_091968558.1

5. Mycothiol synthase (MSHS)
   Acetyl-CoA + Cys-1D-myo-inositol 2-deoxy-D-glucopyranoside → Coenzyme A + Mycothiol (reduced)  (cytosol)
   Genes: WP_091968930.1

6. PAPSSH, EC 3.6.2.2
   H2O + 3'-Phosphoadenylyl sulfate → 2 H+ + Adenosine 3',5'-bisphosphate + Sulfate  (cytosol)

Genes: WP_091968898.1, WP_091968558.1, WP_091968930.1